A KEGG organism pathway
Organism: Ogataea parapolymorpha (Eukaryotes > Fungi > Ascomycetes > Pichiomycetes)
Projected from a reference pathway through KEGG orthologs, so not all of it need apply to this organism.

Reaction sequence 1:
1) D-Fructose 6-phosphate => D-Glucosamine 6-phosphate. L-Glutamine + D-Fructose 6-phosphate <=> L-Glutamate + D-Glucosamine 6-phosphate (R00768, EC 2.6.1.16). Catalysed by glutamine---fructose-6-phosphate transaminase (isomerizing): HPODL_02794.
2) D-Glucosamine 6-phosphate => N-Acetyl-D-glucosamine 6-phosphate. Acetyl-CoA + D-Glucosamine 6-phosphate <=> CoA + N-Acetyl-D-glucosamine 6-phosphate (R02058, EC 2.3.1.4). Catalysed by glucosamine-phosphate N-acetyltransferase: HPODL_02986.
3) N-Acetyl-D-glucosamine 6-phosphate <=> N-Acetyl-alpha-D-glucosamine 1-phosphate (R08193, EC 5.4.2.3). Catalysed by phosphoacetylglucosamine mutase: HPODL_04355.
4) N-Acetyl-alpha-D-glucosamine 1-phosphate => UDP-N-acetyl-alpha-D-glucosamine. UTP + N-Acetyl-alpha-D-glucosamine 1-phosphate <=> Diphosphate + UDP-N-acetyl-alpha-D-glucosamine (R00416, EC 2.7.7.23). Catalysed by UDP-N-acetylglucosamine/UDP-N-acetylgalactosamine diphosphorylase: HPODL_01449.

Reaction sequence 2:
1) alpha-D-Glucose => alpha-D-Glucose 6-phosphate. ATP + alpha-D-Glucose <=> ADP + alpha-D-Glucose 6-phosphate (R01786, EC 2.7.1.1). Catalysed by hexokinase: HPODL_04126, HPODL_04428, HPODL_04936.
2) alpha-D-Glucose 6-phosphate <=> D-Glucose 1-phosphate. D-Glucose 1-phosphate <=> alpha-D-Glucose 6-phosphate (R00959, EC 5.4.2.2). Catalysed by phosphoglucomutase: HPODL_04425, HPODL_05015.
3) D-Glucose 1-phosphate <=> UDP-glucose. UTP + D-Glucose 1-phosphate <=> Diphosphate + UDP-glucose (R00289, EC 2.7.7.9). Catalysed by UTP--glucose-1-phosphate uridylyltransferase: HPODL_02299.

Reaction sequence 3:
1) D-Mannose => D-Mannose 6-phosphate. ATP + D-Mannose <=> ADP + D-Mannose 6-phosphate (R01326, EC 2.7.1.1). Catalysed by hexokinase: HPODL_04126, HPODL_04428, HPODL_04936.
2) D-Mannose 6-phosphate <=> D-Mannose 1-phosphate (R01818, EC 5.4.2.8). Catalysed by phosphomannomutase: HPODL_04621.
3) D-Mannose 1-phosphate <=> GDP-mannose. GTP + D-Mannose 1-phosphate <=> Diphosphate + GDP-mannose (R00885, EC 2.7.7.13). Catalysed by mannose-1-phosphate guanylyltransferase: HPODL_04049, HPODL_02571.

Further reactions:
- N-Acetyl-alpha-D-galactosamine 1-phosphate <=> UDP-N-acetyl-D-galactosamine. UTP + N-Acetyl-alpha-D-galactosamine 1-phosphate <=> Diphosphate + UDP-N-acetyl-D-galactosamine (R10183, EC 2.7.7.83). Catalysed by UDP-N-acetylglucosamine/UDP-N-acetylgalactosamine diphosphorylase: HPODL_01449.
- D-Fructose 6-phosphate <=> D-Mannose 6-phosphate. D-Mannose 6-phosphate <=> D-Fructose 6-phosphate (R00772, EC 5.3.1.8). Catalysed by mannose-6-phosphate isomerase: HPODL_00814.
- UDP-N-acetyl-alpha-D-glucosamine => Chitin. UDP-N-acetyl-alpha-D-glucosamine + Chitin <=> UDP + Chitin (R02335, EC 2.4.1.16). Catalysed by chitin synthase: HPODL_01832, HPODL_00927, HPODL_02293, HPODL_03182.
- Chitin => N-Acetyl-D-glucosamine. Chitin + H2O <=> N-Acetyl-D-glucosamine + Chitin (R01206, EC 3.2.1.14). Catalysed by chitinase: HPODL_00676, HPODL_04836.
- D-Glucosamine => D-Glucosamine 6-phosphate. ATP + D-Glucosamine <=> ADP + D-Glucosamine 6-phosphate (R01961, EC 2.7.1.1). Catalysed by hexokinase: HPODL_04126, HPODL_04428, HPODL_04936.
- Chitin => Chitosan. Chitin + n H2O <=> Chitosan + n Acetate (R02333, EC 3.5.1.41). Catalysed by chitin deacetylase: HPODL_01691.
- Chitin => Chitobiose. Chitin + H2O <=> Chitobiose + Chitin (R02334, EC 3.2.1.14). Catalysed by chitinase: HPODL_00676, HPODL_04836.
- alpha-D-Glucose 6-phosphate <=> beta-D-Fructose 6-phosphate (R02740, EC 5.3.1.9). Catalysed by glucose-6-phosphate isomerase: HPODL_01256.
- alpha-D-Glucose 6-phosphate <=> D-Fructose 6-phosphate (R13199, EC 5.3.1.9). Catalysed by glucose-6-phosphate isomerase: HPODL_01256.
- D-Fructose => D-Fructose 6-phosphate. ATP + D-Fructose <=> ADP + D-Fructose 6-phosphate (R00760, EC 2.7.1.1). Catalysed by hexokinase: HPODL_04126, HPODL_04428, HPODL_04936.

Other genes on the map:
- HPODL_03910: NADH-cytochrome b5 reductase 1 [K00326; EC 1.6.2.2]
- HPODL_00172: Plasma membrane-associated coenzyme Q6 reductase PGA3 [K00326; EC 1.6.2.2]
- HPODL_01231: NADH-cytochrome b5 reductase 2 [K00326; EC 1.6.2.2]

The pathway described above: Amino sugar and nucleotide sugar metabolism - Ogataea parapolymorpha
KEGG pathway opa00520
Class: Metabolism > Glycan biosynthesis and metabolism

Modules complete in this genome:
- UDP-Glc biosynthesis, Glc => UDP-Glc (M00549)
- UDP-GlcNAc biosynthesis, eukaryotes, Fru-6P => UDP-GlcNAc (M00892)
- GDP-Man biosynthesis, Man => GDP-Man (M01015)
- GDP-Man biosynthesis, Fru-6P => GDP-Man (M01000)
